One subsystem of AGORA2 Ralstonia pickettii 52, a genome-scale metabolic model of Ralstonia pickettii 52, version 2.01: 33 reactions and 19 genes.

1. Ethanolamine ammonia-lyase, EC 4.3.1.7
   Ethanolamine -> Acetaldehyde + Ammonium  (cytosol)
   Genes: C0Q88_RS15405 or C0Q88_RS15400
   Rhea 15316; KEGG R00749; MetaNetX MNXR97968

2. glucosamine-1-phosphate N-acetyltransferase, EC 2.3.1.157
   Acetyl-CoA + D-Glucosamine 1-phosphate -> N-Acetyl-D-glucosamine 1-phosphate + CoA + H+  (cytosol)
   Genes: C0Q88_RS02790 and C0Q88_RS02790
   MetaNetX MNXR2417

3. glutamine synthetase (uaaAgld), EC 6.3.1.2
   ATP + Ammonium + Undecaprenyl-diphospho-N-acetylmuramoyl-(N-acetylglucosamine)-L-alanyl-D-glutamyl-L-lysyl-D-alanyl-D-alanine -> ADP + H+ + phosphate + Undecaprenyl-diphospho-N-acetylmuramoyl-(N-acetylglucosamine)-L-alanyl-D-glutaminyl-L-lysyl-D-alanyl-D-alanine  (cytosol)
   Genes: C0Q88_RS20045
   MetaNetX MNXR83019

4. 3-hydroxybutyryl-CoA dehydrogenase, EC 1.1.1.157
   3-hydroxyadipyl-CoA + NAD+ -> 2 H+ + NADH + 3-Oxoadipyl-CoA  (cytosol)

5. Hexadecanoyl(palmitoyl)-glycerol-3-phosphate O-acyltransferase
   Glycerol 3-phosphate + fa6coa,Iso-C16:0 CoA Isohexadecanoyl-CoA <-> 1-hexadecanoyl-sn-glycerol 3-phosphate + CoA  (cytosol)
   Genes: C0Q88_RS17990 and C0Q88_RS07120
   MetaNetX MNXR80496

6. phosphoglucosamine mutase, EC 5.4.2.10
   D-Glucosamine 1-phosphate <-> D-Glucosamine 6-phosphate  (cytosol)
   Genes: C0Q88_RS25000
   MetaNetX MNXR4183

7. Stearoyl-glycerol-3-phosphate O-acyltransferase
   Glycerol 3-phosphate + Stearoyl-CoA (n-C18:0CoA) -> 1-octadecanoyl-sn-glycerol 3-phosphate + CoA  (cytosol)
   Genes: C0Q88_RS07120 and C0Q88_RS17990
   MetaNetX MNXR92341

8. Tetradecanoyl-CoA(myristoyl)-glycerol-3-phosphate O-acyltransferase
   Glycerol 3-phosphate + Tetradecanoyl-CoA (n-C14:0CoA) <-> 1-tetradecanoyl-sn-glycerol 3-phosphate + CoA  (cytosol)
   Genes: C0Q88_RS07120 and C0Q88_RS17990
   MetaNetX MNXR28660

9. DTDP-4-Dehydrorhamnose 3, 5-Epimerase, EC 5.1.3.13
   dTDP-4-dehydro-6-deoxy-alpha-D-glucose(2-) -> dTDP-4-dehydro-6-deoxy-L-mannose(2-)  (cytosol)
   Genes: C0Q88_RS09865 or C0Q88_RS05705
   MetaNetX MNXR74752

10. myristoyl-lipoteichoic acid synthesis (n=24), linked, N-acetylglucosamine substituted, EC 2.7.8.-
   Myristoyllipoteichoic acid (n=24), linked, unsubstituted + 24 UDP-N-acetyl-alpha-D-glucosamine(2-) <-> 24 H+ + Myristoyllipoteichoic acid (n=24), linked, N-acetyl-D-glucosamine + 24 UDP  (cytosol)
   Genes: C0Q88_RS05715
   MetaNetX MNXR67455

11. palmitoyl-lipoteichoic acid synthesis (n=24), linked, N-acetylglucosamine substituted, EC 2.7.8.-
   Palmitoyllipoteichoic acid (n=24), linked, unsubstituted + 24 UDP-N-acetyl-alpha-D-glucosamine(2-) <-> 24 H+ + Palmitoyllipoteichoic acid (n=24), linked, N-acetyl-D-glucosamine + 24 UDP  (cytosol)
   Genes: C0Q88_RS05715
   MetaNetX MNXR67454

12. stearoyl-lipoteichoic acid synthesis (n=24), linked, N-acetylglucosamine substituted, EC 2.7.8.-
   Stearoyllipoteichoic acid (n=24), linked, unsubstituted + 24 UDP-N-acetyl-alpha-D-glucosamine(2-) <-> 24 H+ + Stearoyllipoteichoic acid (n=24), linked, N-acetyl-D-glucosamine + 24 UDP  (cytosol)
   Genes: C0Q88_RS05715
   MetaNetX MNXR67456

13. anteisopentadecanoyl-lipoteichoic acid synthesis (n=24), linked, N-acetylglucosamine substituted, EC 2.7.8.-
   Anteisopentadecanoyllipoteichoic acid (n=24), linked, unsubstituted + 24 UDP-N-acetyl-alpha-D-glucosamine(2-) <-> Anteisopentadecanoyllipoteichoic acid (n=24), linked, N-acetyl-D-glucosamine + 24 H+ + 24 UDP  (cytosol)
   Genes: C0Q88_RS05715
   MetaNetX MNXR67461

14. anteisoheptadecanoyl-lipoteichoic acid synthesis (n=24), linked, N-acetylglucosamine substituted, EC 2.7.8.-
   Anteisoheptadecanoyllipoteichoic acid (n=24), linked, unsubstituted + 24 UDP-N-acetyl-alpha-D-glucosamine(2-) <-> Anteisoheptadecanoyllipoteichoic acid (n=24), linked, N-acetyl-D-glucosamine + 24 H+ + 24 UDP  (cytosol)
   Genes: C0Q88_RS05715
   MetaNetX MNXR67458

15. isotetradecanoyl-lipoteichoic acid synthesis (n=24), linked, N-acetylglucosamine substituted, EC 2.7.8.-
   Isotetradecanoyllipoteichoic acid (n=24), linked, unsubstituted + 24 UDP-N-acetyl-alpha-D-glucosamine(2-) <-> 24 H+ + Isotetradecanoyllipoteichoic acid (n=24), linked, N-acetyl-D-glucosamine + 24 UDP  (cytosol)
   Genes: C0Q88_RS05715
   MetaNetX MNXR67459

16. isopentadecanoyl-lipoteichoic acid synthesis (n=24), linked, N-acetylglucosamine substituted, EC 2.7.8.-
   Isopentadecanoyllipoteichoic acid (n=24), linked, unsubstituted + 24 UDP-N-acetyl-alpha-D-glucosamine(2-) <-> 24 H+ + Isopentadecanoyllipoteichoic acid (n=24), linked, N-acetyl-D-glucosamine + 24 UDP  (cytosol)
   Genes: C0Q88_RS05715
   MetaNetX MNXR67460

17. isohexadecanoyl-lipoteichoic acid synthesis (n=24), linked, N-acetylglucosamine substituted, EC 2.7.8.-
   Isohexadecanoyllipoteichoic acid (n=24), linked, unsubstituted + 24 UDP-N-acetyl-alpha-D-glucosamine(2-) <-> 24 H+ + Isohexadecanoyllipoteichoic acid (n=24), linked, N-acetyl-D-glucosamine + 24 UDP  (cytosol)
   Genes: C0Q88_RS05715
   MetaNetX MNXR67462

18. isoheptadecanoyl-lipoteichoic acid synthesis (n=24), linked, N-acetylglucosamine substituted, EC 2.7.8.-
   Isoheptadecanoyllipoteichoic acid (n=24), linked, unsubstituted + 24 UDP-N-acetyl-alpha-D-glucosamine(2-) <-> 24 H+ + Isoheptadecanoyllipoteichoic acid (n=24), linked, N-acetyl-D-glucosamine + 24 UDP  (cytosol)
   Genes: C0Q88_RS05715
   MetaNetX MNXR67457

19. UDP-N-acetylenolpyruvoylglucosamine reductase, EC 1.1.1.158
   H+ + NADPH + UDP-N-acetyl-3-O-(1-carboxyvinyl)-D-glucosamine -> NADP+ + UDP-N-acetylmuramate  (cytosol)
   Genes: C0Q88_RS18010
   MetaNetX MNXR55988

20. UDP-N-acetylmuramoyl-L-alanine synthetase, EC 6.3.2.8
   L-alanine + ATP + UDP-N-acetylmuramate -> ADP + H+ + phosphate + UDP-N-acetylmuramoyl-L-alanine  (cytosol)
   Genes: C0Q88_RS19235
   MetaNetX MNXR55986

21. UDP-N-acetylmuramoyl-L-alanyl-D-glutamate synthetase, EC 6.3.2.9
   ATP + D-Glutamate + UDP-N-acetylmuramoyl-L-alanine -> ADP + H+ + phosphate + UDP-N-acetylmuramoyl-L-alanyl-D-glutamate  (cytosol)
   Genes: C0Q88_RS19250
   MetaNetX MNXR5205

22. UDP-N-acetylmuramoyl-L-alanyl-D-glutamyl-meso-2,6-diaminopimelate synthetase, EC 6.3.2.13
   meso-2,6-Diaminoheptanedioate + ATP + UDP-N-acetylmuramoyl-L-alanyl-D-glutamate -> ADP + H+ + phosphate + UDP-N-acetylmuramoyl-L-alanyl-D-gamma-glutamyl-meso-2,6-diaminopimelate  (cytosol)
   Genes: C0Q88_RS19265
   MetaNetX MNXR5186

23. UDP-N-acetylmuramoyl-L-alanyl-D-glutamyl-meso-2,6-diaminopimeloyl-D-alanyl-D-alanine synthetase, EC 6.3.2.15
   D-Alanyl-D-alanine + ATP + UDP-N-acetylmuramoyl-L-alanyl-D-gamma-glutamyl-meso-2,6-diaminopimelate -> ADP + H+ + phosphate + UDP-N-acetylmuramoyl-L-alanyl-D-glutamyl-meso-2,6-diaminopimeloyl-D-alanyl-D-alanine  (cytosol)
   MetaNetX MNXR5251

24. phospho-N-acetylmuramoyl-pentapeptide-transferase (meso-2,6-diaminopimelate), EC 2.7.8.13
   Undecaprenyl phosphate + UDP-N-acetylmuramoyl-L-alanyl-D-glutamyl-meso-2,6-diaminopimeloyl-D-alanyl-D-alanine -> Undecaprenyl-diphospho-N-acetylmuramoyl-L-alanyl-D-glutamyl-meso-2,6-diaminopimeloyl-D-alanyl-D-alanine + UMP  (cytosol)
   Genes: C0Q88_RS19255
   MetaNetX MNXR4101

25. UDP-N-acetylglucosamine-N-acetylmuramyl-(pentapeptide)pyrophosphoryl-undecaprenol N-acetylglucosamine transferase, EC 2.4.1.227
   UDP-N-acetyl-alpha-D-glucosamine(2-) + Undecaprenyl-diphospho-N-acetylmuramoyl-L-alanyl-D-glutamyl-meso-2,6-diaminopimeloyl-D-alanyl-D-alanine -> H+ + Undecaprenyl-diphospho-N-acetylmuramoyl-(N-acetylglucosamine)-L-ala-D-glu-meso-2,6-diaminopimeloyl-D-ala-D-ala + UDP  (cytosol)
   Genes: C0Q88_RS19240
   MetaNetX MNXR55985

26. glutamine synthetase (uaagmda), EC 6.3.1.2
   ATP + Ammonium + Undecaprenyl-diphospho-N-acetylmuramoyl-(N-acetylglucosamine)-L-ala-D-glu-meso-2,6-diaminopimeloyl-D-ala-D-ala -> ADP + H+ + phosphate + Undecaprenyl-diphospho-N-acetylmuramoyl-(N-acetylglucosamine)-L-alanyl-D-glutaminyl-meso-2,6-diaminopimeloyl-D-alanyl-D-alanine  (cytosol)
   Genes: C0Q88_RS20045
   MetaNetX MNXR83021

27. Peptidoglycan subunit synthesis
   Peptidoglycan polymer (n-1 subunits) + H+ + Undecaprenyl-diphospho-N-acetylmuramoyl-(N-acetylglucosamine)-L-ala-D-glu-meso-2,6-diaminopimeloyl-D-ala-D-ala -> Peptidoglycan polymer (n subunits) + CO2 + Undecaprenyl diphosphate  (cytosol)
   Genes: C0Q88_RS23100
   MetaNetX MNXR67415

28. undecaprenyl-diphosphatase, EC 3.6.1.27
   H2O + Undecaprenyl diphosphate -> H+ + phosphate + Undecaprenyl phosphate  (cytosol)
   Genes: C0Q88_RS05800
   MetaNetX MNXR55989

29. UDP-N-acetylglucosamine:undecaprenylphosphate N-acetylglucosamine -1-phosphate transferase, EC 2.7.8.33
   UDP-N-acetyl-alpha-D-glucosamine(2-) + Undecaprenyl phosphate -> UMP + Undecaprenyl diphospho N-acetyl-glucosamine  (cytosol)
   Genes: C0Q88_RS05715
   MetaNetX MNXR81467

30. phospho-N-acetylmuramoyl-pentapeptide-transferase (gamma-glutamate), EC 2.7.8.13
   UDP-N-acetylmuramoyl-L-alanyl-gamma-D-glutamyl-L-lysyl-D-alanyl-D-alanine + Undecaprenyl phosphate -> Undecaprenyl-diphospho-N-acetylmuramoyl-L-alanyl-gamma-D-glutamyl-L-lysyl-D-alanyl-D-alanine + UMP  (cytosol)
   Genes: C0Q88_RS19255
   MetaNetX MNXR55822

31. UDP-N-acetylglucosamine-N-acetylmuramyl-(pentapeptide)pyrophosphoryl-undecaprenol N-acetylglucosamine transferase, EC 2.4.1.227
   Undecaprenyl-diphospho-N-acetylmuramoyl-L-alanyl-gamma-D-glutamyl-L-lysyl-D-alanyl-D-alanine + UDP-N-acetyl-alpha-D-glucosamine(2-) -> H+ + Undecaprenyl-diphospho-N-acetylmuramoyl-(N-acetylglucosamine)-L-alanyl-gamma-D-glutamyl-L-lysyl-D-alanyl-D-alanine + UDP  (cytosol)
   Genes: C0Q88_RS19240
   MetaNetX MNXR55984

32. glutamine synthetase (uaaGgla), EC 6.3.1.2
   ATP + Ammonium + Undecaprenyl-diphospho-N-acetylmuramoyl-(N-acetylglucosamine)-L-alanyl-gamma-D-glutamyl-L-lysyl-D-alanyl-D-alanine -> ADP + H+ + phosphate + Undecaprenyl-diphospho-N-acetylmuramoyl-(N-acetylglucosamine)-L-alanyl-D-isoglutaminyl-L-lysyl-D-alanyl-D-alanine  (cytosol)
   Genes: C0Q88_RS20045
   MetaNetX MNXR83020

33. Undecaprenyl diphosphate synthase, EC 2.5.1.31
   Farnesyl diphosphate + 8 Isopentenyl diphosphate -> 8 Diphosphate + Undecaprenyl diphosphate  (cytosol)
   Genes: C0Q88_RS20860
   MetaNetX MNXR55990

Genes: C0Q88_RS05715, C0Q88_RS15405, C0Q88_RS15400, C0Q88_RS02790, C0Q88_RS20045, C0Q88_RS17990, C0Q88_RS07120, C0Q88_RS19255, C0Q88_RS23100, C0Q88_RS25000, C0Q88_RS09865, C0Q88_RS05705, C0Q88_RS19265, C0Q88_RS19240, C0Q88_RS19250, C0Q88_RS19235, C0Q88_RS18010, C0Q88_RS05800, C0Q88_RS20860

Subsystem: Cell wall biosynthesis